Organism: Halobacillus salinus. Proteins placed by automatic annotation (unreviewed entries).

Sub-pathway: (S)-malate from isocitrate
Step 2 of 2: malate synthase (EC 2.3.3.9). Genes: aceB (E4663_16730, A0A4Z0GVY0)
  glyoxylate + acetyl-CoA + H2O = (S)-malate + CoA + H(+) [RHEA:18181]

Pathway: glyoxylate cycle (carbohydrate metabolism) in Halobacillus salinus.
